Pathway: Biotin metabolism - Flagellimonas rhodophyticola
KEGG pathway frh00780
Organism: Flagellimonas rhodophyticola (Prokaryotes > Bacteria > Bacteroidota > Flagellimonas)
Derived from the reference map by orthology, which does not show that the pathway is active here.
Only part of this genome's gene assignments is listed here.
Class: Metabolism > Metabolism of cofactors and vitamins

Reactions
* Malonyl-[acp] methyl ester => 3-Ketoglutaryl-[acp] methyl ester. Malonyl-[acp] methyl ester + Malonyl-[acyl-carrier protein] <=> 3-Ketoglutaryl-[acp] methyl ester + CO2 + Acyl-carrier protein (R10115, EC 2.3.1.179). Catalysed by 3-oxoacyl-[acyl-carrier-protein] synthase II: fabF (ACOKFG_02205).
* Glutaryl-[acp] methyl ester => 3-Ketopimeloyl-[acp] methyl ester. Glutaryl-[acp] methyl ester + Malonyl-[acyl-carrier protein] <=> 3-Ketopimeloyl-[acp] methyl ester + CO2 + Acyl-carrier protein (R10119, EC 2.3.1.179). Catalysed by 3-oxoacyl-[acyl-carrier-protein] synthase II: fabF.
* Dethiobiotin => Biotin. Dethiobiotin + Sulfur donor + 2 S-Adenosyl-L-methionine + 2 e- + 2 H+ <=> Biotin + 2 L-Methionine + 2 5'-Deoxyadenosine (R01078, EC 2.8.1.6). Catalysed by biotin synthase: bioB (ACOKFG_02805).
